Organism: Zoysia japonica ssp. nagirizaki
Source: MapMan bin assignment (PLAZA 5.0) (part 2 of 2)

Transferase transferring phosphorus-containing group, continued:
Zjn_sc00010.1.g03670.1.am.mk, Zjn_sc00011.1.g00730.1.am.mk, Zjn_sc00011.1.g01440.1.sm.mkhc, Zjn_sc00011.1.g02710.1.sm.mk, Zjn_sc00011.1.g03500.1.sm.mkhc, Zjn_sc00011.1.g03920.1.am.mkhc, Zjn_sc00011.1.g07450.1.am.mk, Zjn_sc00011.1.g08120.1.sm.mkhc, Zjn_sc00012.1.g00110.1.sm.mk, Zjn_sc00012.1.g00450.1.sm.mk, Zjn_sc00012.1.g00460.1.sm.mk, Zjn_sc00012.1.g00720.1.am.mkhc, Zjn_sc00012.1.g00920.1.am.mk, Zjn_sc00012.1.g01340.1.sm.mkhc, Zjn_sc00012.1.g02670.1.sm.mk, Zjn_sc00012.1.g03270.1.sm.mkhc, Zjn_sc00012.1.g03540.1.sm.mk, Zjn_sc00012.1.g03550.1.sm.mkhc, Zjn_sc00012.1.g03810.1.am.mk, Zjn_sc00012.1.g05020.1.sm.mk, Zjn_sc00012.1.g05100.1.am.mk, Zjn_sc00012.1.g06720.1.sm.mkhc, Zjn_sc00012.1.g07280.1.sm.mk, Zjn_sc00012.1.g07340.1.sm.mk, Zjn_sc00012.1.g08010.1.sm.mkhc,
Zjn_sc00012.1.g08210.1.sm.mk, Zjn_sc00012.1.g08800.1.am.mkhc, Zjn_sc00012.1.g10060.1.am.mkhc, Zjn_sc00012.1.g10390.1.sm.mk, Zjn_sc00013.1.g01410.1.sm.mkhc, Zjn_sc00013.1.g02060.1.sm.mkhc, Zjn_sc00013.1.g02310.1.am.mk, Zjn_sc00013.1.g02470.1.sm.mkhc, Zjn_sc00013.1.g02510.1.am.mk, Zjn_sc00013.1.g02750.1.sm.mkhc, Zjn_sc00013.1.g05090.1.sm.mkhc, Zjn_sc00013.1.g05300.1.sm.mkhc, Zjn_sc00013.1.g05340.1.sm.mkhc, Zjn_sc00013.1.g05360.1.am.mk, Zjn_sc00013.1.g05750.1.sm.mkhc, Zjn_sc00013.1.g06610.1.sm.mkhc, Zjn_sc00013.1.g07420.1.am.mk, Zjn_sc00013.1.g07900.1.sm.mkhc, Zjn_sc00013.1.g09720.1.am.mkhc, Zjn_sc00014.1.g01350.1.sm.mkhc, Zjn_sc00014.1.g01950.1.sm.mkhc, Zjn_sc00014.1.g02030.1.am.mk, Zjn_sc00014.1.g02150.1.am.mk, Zjn_sc00014.1.g02280.1.sm.mkhc, Zjn_sc00014.1.g02820.1.am.mkhc,
Zjn_sc00014.1.g03910.1.am.mk, Zjn_sc00014.1.g04680.1.am.mkhc, Zjn_sc00014.1.g05330.1.sm.mkhc, Zjn_sc00014.1.g06110.1.sm.mk, Zjn_sc00014.1.g06870.1.sm.mk, Zjn_sc00014.1.g07220.1.sm.mkhc, Zjn_sc00014.1.g07530.1.am.mk, Zjn_sc00014.1.g07960.1.sm.mkhc, Zjn_sc00014.1.g08340.1.sm.mkhc, Zjn_sc00014.1.g09610.1.am.mkhc, Zjn_sc00014.1.g09680.1.sm.mk, Zjn_sc00014.1.g09910.1.sm.mkhc, Zjn_sc00015.1.g01170.1.sm.mk, Zjn_sc00015.1.g02260.1.am.mk, Zjn_sc00015.1.g02490.1.sm.mkhc, Zjn_sc00015.1.g05250.1.am.mk, Zjn_sc00015.1.g05840.1.am.mk, Zjn_sc00015.1.g06880.1.sm.mkhc, Zjn_sc00016.1.g01580.1.sm.mk, Zjn_sc00016.1.g01610.1.sm.mk, Zjn_sc00016.1.g02020.1.sm.mkhc, Zjn_sc00016.1.g02190.1.sm.mk, Zjn_sc00016.1.g04550.1.sm.mkhc, Zjn_sc00016.1.g04920.1.sm.mkhc, Zjn_sc00017.1.g01010.1.am.mkhc,
Zjn_sc00017.1.g01260.1.am.mkhc, Zjn_sc00017.1.g01580.1.sm.mkhc, Zjn_sc00017.1.g02790.1.am.mk, Zjn_sc00017.1.g04240.1.sm.mkhc, Zjn_sc00017.1.g05360.1.am.mk, Zjn_sc00017.1.g05380.1.am.mk, Zjn_sc00017.1.g06710.1.sm.mkhc, Zjn_sc00017.1.g07290.1.am.mkhc, Zjn_sc00018.1.g03760.1.sm.mk, Zjn_sc00018.1.g04320.1.sm.mk, Zjn_sc00018.1.g05250.1.am.mk, Zjn_sc00018.1.g05280.1.am.mk, Zjn_sc00018.1.g05370.1.sm.mkhc, Zjn_sc00018.1.g06750.1.sm.mk, Zjn_sc00018.1.g06840.1.sm.mkhc, Zjn_sc00019.1.g00750.1.sm.mkhc, Zjn_sc00019.1.g02670.1.sm.mk, Zjn_sc00019.1.g03540.1.am.mk, Zjn_sc00019.1.g03770.1.am.mk, Zjn_sc00019.1.g03790.1.am.mk, Zjn_sc00019.1.g04140.1.am.mk, Zjn_sc00019.1.g04150.1.am.mk, Zjn_sc00019.1.g04390.1.am.mk, Zjn_sc00020.1.g00580.1.am.mk, Zjn_sc00020.1.g01010.1.sm.mkhc,
Zjn_sc00020.1.g01240.1.am.mkhc, Zjn_sc00020.1.g02640.1.sm.mkhc, Zjn_sc00020.1.g05500.1.sm.mk, Zjn_sc00020.1.g06470.1.sm.mkhc, Zjn_sc00021.1.g00290.1.am.mk, Zjn_sc00021.1.g00320.1.sm.mkhc, Zjn_sc00021.1.g00460.1.am.mk, Zjn_sc00021.1.g00810.1.am.mk, Zjn_sc00021.1.g01110.1.am.mk, Zjn_sc00022.1.g01170.1.sm.mkhc, Zjn_sc00022.1.g03360.1.sm.mkhc, Zjn_sc00022.1.g03510.1.sm.mkhc, Zjn_sc00022.1.g04230.1.sm.mkhc, Zjn_sc00022.1.g05180.1.am.mkhc, Zjn_sc00022.1.g06240.1.sm.mkhc, Zjn_sc00022.1.g06270.1.sm.mkhc, Zjn_sc00022.1.g07050.1.sm.mkhc, Zjn_sc00023.1.g02870.1.sm.mkhc, Zjn_sc00023.1.g03450.1.sm.mkhc, Zjn_sc00023.1.g03970.1.sm.mkhc, Zjn_sc00023.1.g04000.1.es.mkhc, Zjn_sc00023.1.g05190.1.am.mk, Zjn_sc00023.1.g06680.1.am.mkhc, Zjn_sc00024.1.g00310.1.am.mkhc, Zjn_sc00025.1.g00340.1.sm.mk,
Zjn_sc00025.1.g00660.1.sm.mkhc, Zjn_sc00025.1.g02930.1.sm.mk, Zjn_sc00025.1.g02950.1.sm.mk, Zjn_sc00025.1.g03030.1.am.mk, Zjn_sc00025.1.g04390.1.sm.mk, Zjn_sc00025.1.g04570.1.am.mkhc, Zjn_sc00026.1.g00830.1.sm.mk, Zjn_sc00026.1.g01480.1.sm.mkhc, Zjn_sc00026.1.g01790.1.sm.mkhc, Zjn_sc00026.1.g02770.1.am.mk, Zjn_sc00026.1.g03800.1.sm.mkhc, Zjn_sc00026.1.g03820.1.es.mkhc, Zjn_sc00026.1.g03850.1.es.mkhc, Zjn_sc00027.1.g00280.1.sm.mk, Zjn_sc00027.1.g00300.1.sm.mkhc, Zjn_sc00027.1.g00630.1.sm.mkhc, Zjn_sc00027.1.g00720.1.sm.mk, Zjn_sc00027.1.g00940.1.sm.mk, Zjn_sc00027.1.g01560.1.sm.mkhc, Zjn_sc00027.1.g02910.1.am.mk, Zjn_sc00027.1.g04280.1.sm.mk, Zjn_sc00027.1.g05770.1.am.mk, Zjn_sc00027.1.g06120.1.am.mk, Zjn_sc00027.1.g06130.1.sm.mkhc, Zjn_sc00027.1.g06470.1.sm.mkhc,
Zjn_sc00027.1.g06690.1.am.mkhc, Zjn_sc00028.1.g00460.1.am.mk, Zjn_sc00028.1.g01410.1.sm.mk, Zjn_sc00028.1.g01500.1.sm.mkhc, Zjn_sc00028.1.g01720.1.es.mkhc, Zjn_sc00028.1.g01800.1.am.mkhc, Zjn_sc00028.1.g02480.1.am.mk, Zjn_sc00029.1.g01540.1.sm.mk, Zjn_sc00029.1.g02870.1.am.mk, Zjn_sc00029.1.g02980.1.am.mk, Zjn_sc00029.1.g03420.1.am.mk, Zjn_sc00029.1.g03890.1.am.mk, Zjn_sc00029.1.g06110.1.sm.mkhc, Zjn_sc00030.1.g03100.1.sm.mkhc, Zjn_sc00030.1.g03510.1.sm.mkhc, Zjn_sc00031.1.g00480.1.sm.mk, Zjn_sc00031.1.g01200.1.am.mk, Zjn_sc00031.1.g02070.1.am.mkhc, Zjn_sc00032.1.g00370.1.am.mkhc, Zjn_sc00033.1.g00260.1.sm.mk, Zjn_sc00033.1.g01710.1.sm.mkhc, Zjn_sc00034.1.g00070.1.am.mkhc, Zjn_sc00034.1.g00140.1.sm.mkhc, Zjn_sc00034.1.g02490.1.am.mkhc, Zjn_sc00034.1.g04610.1.sm.mk,
Zjn_sc00034.1.g05060.1.sm.mk, Zjn_sc00035.1.g00490.1.sm.mkhc, Zjn_sc00035.1.g01340.1.sm.mkhc, Zjn_sc00035.1.g01400.1.sm.mk, Zjn_sc00035.1.g01750.1.sm.mk, Zjn_sc00035.1.g01760.1.sm.mkhc, Zjn_sc00036.1.g00110.1.am.mkhc, Zjn_sc00036.1.g02700.1.am.mk, Zjn_sc00036.1.g02750.1.sm.mk, Zjn_sc00036.1.g02760.1.am.mk, Zjn_sc00036.1.g03510.1.cf.mkhc, Zjn_sc00036.1.g04100.1.cf.mkhc, Zjn_sc00037.1.g00530.1.am.mk, Zjn_sc00037.1.g00550.1.sm.mk, Zjn_sc00037.1.g02220.1.am.mk, Zjn_sc00037.1.g03440.1.sm.mkhc, Zjn_sc00037.1.g03520.1.sm.mkhc, Zjn_sc00037.1.g04340.1.am.mk, Zjn_sc00037.1.g04960.1.am.mkhc, Zjn_sc00037.1.g05720.1.sm.mkhc, Zjn_sc00038.1.g01140.1.am.mk, Zjn_sc00038.1.g01160.1.am.mk, Zjn_sc00038.1.g01600.1.sm.mk, Zjn_sc00038.1.g02970.1.am.mk, Zjn_sc00038.1.g03250.1.sm.mkhc,
Zjn_sc00038.1.g03530.1.sm.mkhc, Zjn_sc00039.1.g00690.1.sm.mkhc, Zjn_sc00039.1.g03690.1.am.mk, Zjn_sc00039.1.g03910.1.am.mk, Zjn_sc00039.1.g05350.1.am.mk, Zjn_sc00040.1.g01870.1.sm.mkhc, Zjn_sc00040.1.g01890.1.sm.mkhc, Zjn_sc00040.1.g01910.1.am.mkhc, Zjn_sc00040.1.g02190.1.am.mk, Zjn_sc00040.1.g02550.1.am.mk, Zjn_sc00040.1.g03150.1.sm.mkhc, Zjn_sc00040.1.g03310.1.sm.mk, Zjn_sc00040.1.g03490.1.sm.mkhc, Zjn_sc00040.1.g03650.1.sm.mkhc, Zjn_sc00040.1.g03660.1.sm.mkhc, Zjn_sc00041.1.g02320.1.es.mkhc, Zjn_sc00042.1.g01160.1.am.mk, Zjn_sc00042.1.g01170.1.am.mk, Zjn_sc00042.1.g01680.1.sm.mkhc, Zjn_sc00043.1.g00520.1.cf.mkhc, Zjn_sc00043.1.g00530.1.am.mk, Zjn_sc00043.1.g00550.1.am.mkhc, Zjn_sc00043.1.g01710.1.sm.mkhc, Zjn_sc00043.1.g03640.1.sm.mkhc, Zjn_sc00044.1.g00090.1.am.mk,
Zjn_sc00044.1.g00910.1.sm.mkhc, Zjn_sc00044.1.g01980.1.sm.mk, Zjn_sc00044.1.g02770.1.sm.mkhc, Zjn_sc00044.1.g02850.1.am.mk, Zjn_sc00044.1.g03360.1.sm.mkhc, Zjn_sc00044.1.g03950.1.sm.mk, Zjn_sc00044.1.g04300.1.sm.mkhc, Zjn_sc00044.1.g04620.1.am.mk, Zjn_sc00044.1.g04820.1.sm.mk, Zjn_sc00045.1.g02330.1.sm.mkhc, Zjn_sc00045.1.g02730.1.sm.mk, Zjn_sc00045.1.g02930.1.sm.mkhc, Zjn_sc00045.1.g03090.1.am.mk, Zjn_sc00045.1.g03290.1.sm.mkhc, Zjn_sc00046.1.g00130.1.am.mkhc, Zjn_sc00047.1.g00930.1.sm.mkhc, Zjn_sc00047.1.g02850.1.sm.mkhc, Zjn_sc00047.1.g03600.1.am.mk, Zjn_sc00049.1.g00850.1.sm.mkhc, Zjn_sc00049.1.g01240.1.sm.mk, Zjn_sc00049.1.g02340.1.am.mk, Zjn_sc00049.1.g02590.1.am.mk, Zjn_sc00049.1.g02610.1.sm.mk, Zjn_sc00049.1.g03890.1.am.mk, Zjn_sc00050.1.g00100.1.am.mkhc,
Zjn_sc00050.1.g01140.1.am.mk, Zjn_sc00050.1.g02960.1.es.mkhc, Zjn_sc00050.1.g02970.1.sm.mkhc, Zjn_sc00051.1.g01110.1.am.mkhc, Zjn_sc00051.1.g01470.1.sm.mkhc, Zjn_sc00051.1.g02370.1.sm.mk, Zjn_sc00051.1.g02480.1.am.mk, Zjn_sc00051.1.g02540.1.am.mk, Zjn_sc00051.1.g02630.1.am.mk, Zjn_sc00051.1.g02990.1.sm.mkhc, Zjn_sc00052.1.g00350.1.sm.mkhc, Zjn_sc00052.1.g00460.1.sm.mkhc, Zjn_sc00053.1.g00600.1.sm.mkhc, Zjn_sc00053.1.g02720.1.sm.mkhc, Zjn_sc00054.1.g00230.1.sm.mk, Zjn_sc00055.1.g01240.1.sm.mk, Zjn_sc00056.1.g01670.1.sm.mkhc, Zjn_sc00057.1.g01460.1.am.mk, Zjn_sc00057.1.g01660.1.sm.mk, Zjn_sc00058.1.g00100.1.am.mk, Zjn_sc00058.1.g00110.1.am.mk, Zjn_sc00058.1.g00600.1.sm.mkhc, Zjn_sc00059.1.g00980.1.am.mkhc, Zjn_sc00059.1.g01000.1.sm.mk, Zjn_sc00059.1.g02020.1.am.mk,
Zjn_sc00060.1.g00850.1.am.mkhc, Zjn_sc00060.1.g02080.1.am.mkhc, Zjn_sc00061.1.g00270.1.am.mk, Zjn_sc00061.1.g00280.1.am.mk, Zjn_sc00061.1.g00400.1.sm.mk, Zjn_sc00061.1.g01330.1.am.mk, Zjn_sc00061.1.g01350.1.sm.mkhc, Zjn_sc00062.1.g01050.1.sm.mkhc, Zjn_sc00063.1.g01840.1.sm.mk, Zjn_sc00065.1.g01200.1.sm.mk, Zjn_sc00066.1.g00450.1.am.mk, Zjn_sc00066.1.g00500.1.sm.mkhc, Zjn_sc00066.1.g00700.1.am.mkhc, Zjn_sc00066.1.g00960.1.sm.mkhc, Zjn_sc00066.1.g02430.1.sm.mk, Zjn_sc00066.1.g02500.1.am.mkhc, Zjn_sc00066.1.g02880.1.sm.mk, Zjn_sc00067.1.g00750.1.sm.mkhc, Zjn_sc00067.1.g00830.1.sm.mkhc, Zjn_sc00067.1.g01580.1.sm.mkhc, Zjn_sc00067.1.g03390.1.sm.mkhc, Zjn_sc00068.1.g00290.1.am.mk, Zjn_sc00068.1.g00310.1.sm.mkhc, Zjn_sc00068.1.g01800.1.sm.mk, Zjn_sc00068.1.g02610.1.sm.mkhc,
Zjn_sc00069.1.g00820.1.am.mk, Zjn_sc00069.1.g00880.1.sm.mk, Zjn_sc00069.1.g00970.1.sm.mk, Zjn_sc00069.1.g02040.1.am.mkhc, Zjn_sc00070.1.g00490.1.sm.mk, Zjn_sc00071.1.g00160.1.sm.mkhc, Zjn_sc00071.1.g00510.1.sm.mkhc, Zjn_sc00075.1.g01240.1.am.mk, Zjn_sc00076.1.g00220.1.am.mk, Zjn_sc00077.1.g00080.1.sm.mkhc, Zjn_sc00078.1.g00060.1.am.mk, Zjn_sc00079.1.g00580.1.sm.mk, Zjn_sc00080.1.g01430.1.sm.mk, Zjn_sc00080.1.g01490.1.am.mkhc, Zjn_sc00082.1.g00170.1.sm.mkhc, Zjn_sc00085.1.g00190.1.sm.mk, Zjn_sc00085.1.g00200.1.sm.mkhc, Zjn_sc00086.1.g00480.1.am.mk, Zjn_sc00086.1.g01940.1.sm.mk, Zjn_sc00086.1.g02310.1.sm.mkhc, Zjn_sc00086.1.g02930.1.sm.mk, Zjn_sc00088.1.g00270.1.am.mkhc, Zjn_sc00088.1.g01710.1.am.mkhc, Zjn_sc00089.1.g01310.1.sm.mkhc, Zjn_sc00091.1.g01060.1.sm.mk,
Zjn_sc00093.1.g01190.1.am.mk, Zjn_sc00093.1.g01320.1.sm.mkhc, Zjn_sc00097.1.g00850.1.am.mkhc, Zjn_sc00097.1.g01310.1.sm.mkhc, Zjn_sc00100.1.g00150.1.cf.mkhc, Zjn_sc00101.1.g00930.1.sm.mk, Zjn_sc00102.1.g00620.1.am.mk, Zjn_sc00102.1.g01340.1.am.mk, Zjn_sc00103.1.g00770.1.am.mk, Zjn_sc00104.1.g00230.1.sm.mkhc, Zjn_sc00105.1.g00190.1.sm.mkhc, Zjn_sc00105.1.g01400.1.am.mkhc, Zjn_sc00106.1.g00820.1.sm.mkhc, Zjn_sc00106.1.g00830.1.sm.mkhc, Zjn_sc00107.1.g00500.1.am.mk, Zjn_sc00108.1.g00660.1.sm.mkhc, Zjn_sc00110.1.g00520.1.am.mk, Zjn_sc00110.1.g00570.1.sm.mkhc, Zjn_sc00110.1.g00590.1.am.mk, Zjn_sc00111.1.g00720.1.sm.mkhc, Zjn_sc00112.1.g00620.1.am.mk, Zjn_sc00114.1.g00290.1.sm.mk, Zjn_sc00115.1.g00610.1.am.mk, Zjn_sc00116.1.g00620.1.sm.mk, Zjn_sc00119.1.g00140.1.sm.mkhc,
Zjn_sc00120.1.g00360.1.sm.mk, Zjn_sc00120.1.g00470.1.sm.mk, Zjn_sc00122.1.g00510.1.sm.mkhc, Zjn_sc00127.1.g00700.1.sm.mkhc, Zjn_sc00127.1.g00740.1.es.mkhc, Zjn_sc00128.1.g00790.1.sm.mkhc, Zjn_sc00129.1.g00290.1.sm.mk, Zjn_sc00129.1.g00300.1.sm.mkhc, Zjn_sc00129.1.g00460.1.sm.mkhc, Zjn_sc00133.1.g00270.1.sm.mkhc, Zjn_sc00133.1.g00720.1.sm.mk, Zjn_sc00133.1.g00870.1.sm.mk, Zjn_sc00135.1.g00380.1.sm.mk, Zjn_sc00138.1.g00920.1.sm.mkhc, Zjn_sc00138.1.g00940.1.am.mk, Zjn_sc00140.1.g00270.1.sm.mkhc, Zjn_sc00142.1.g00490.1.sm.mkhc, Zjn_sc00144.1.g00400.1.sm.mk, Zjn_sc00144.1.g00540.1.sm.mkhc, Zjn_sc00147.1.g00150.1.sm.mkhc, Zjn_sc00147.1.g00780.1.am.mkhc, Zjn_sc00148.1.g00300.1.sm.mk, Zjn_sc00149.1.g00390.1.sm.mk, Zjn_sc00150.1.g00230.1.sm.mkhc, Zjn_sc00151.1.g00130.1.sm.mkhc,
Zjn_sc00151.1.g00200.1.am.mk, Zjn_sc00151.1.g00440.1.am.mk, Zjn_sc00152.1.g00870.1.sm.mkhc, Zjn_sc00154.1.g00210.1.sm.mk, Zjn_sc00155.1.g00460.1.am.mkhc, Zjn_sc00162.1.g00160.1.sm.mk, Zjn_sc00166.1.g00030.1.sm.mkhc, Zjn_sc00167.1.g00460.1.sm.mkhc, Zjn_sc00172.1.g00060.1.am.mk, Zjn_sc00172.1.g00090.1.sm.mk, Zjn_sc00172.1.g00250.1.am.mk, Zjn_sc00173.1.g00070.1.sm.mkhc, Zjn_sc00174.1.g00070.1.sm.mkhc, Zjn_sc00177.1.g00270.1.sm.mkhc, Zjn_sc00181.1.g00010.1.sm.mkhc, Zjn_sc00181.1.g00070.1.am.mkhc, Zjn_sc00181.1.g00110.1.sm.mkhc, Zjn_sc00181.1.g00140.1.sm.mkhc, Zjn_sc00182.1.g00040.1.sm.mk, Zjn_sc00194.1.g00430.1.am.mk, Zjn_sc00198.1.g00050.1.sm.mk, Zjn_sc00198.1.g00060.1.sm.mk, Zjn_sc00203.1.g00010.1.am.mk, Zjn_sc00204.1.g00160.1.am.mk, Zjn_sc00211.1.g00220.1.sm.mk,
Zjn_sc00212.1.g00080.1.sm.mk, Zjn_sc00218.1.g00110.1.am.mkhc, Zjn_sc00219.1.g00160.1.am.mkhc, Zjn_sc00293.1.g00010.1.sm.mkhc, Zjn_sc00339.1.g00010.1.sm.mk, Zjn_sc00506.1.g00010.1.sm.mk, Zjn_sc00585.1.g00010.1.am.mkhc, Zjn_sc00695.1.g00010.1.am.mk, Zjn_sc01257.1.g00010.1.am.mk, Zjn_sc01477.1.g00010.1.sm.mk, Zjn_sc01477.1.g00020.1.sm.mkhc, Zjn_sc01596.1.g00010.1.am.mkhc, Zjn_sc01634.1.g00010.1.am.mk, Zjn_sc01838.1.g00010.1.am.mkhc, Zjn_sc02339.1.g00010.1.es.mkhc, Zjn_sc02435.1.g00010.1.es.mkhc, Zjn_sc03214.1.g00010.1.sm.mk, Zjn_sc03444.1.g00010.1.sm.mk, Zjn_sc04141.1.g00010.1.am.mk, Zjn_sc04543.1.g00010.1.es.mkhc, Zjn_sc04733.1.g00010.1.am.mkhc, Zjn_sc05677.1.g00010.1.am.mk, Zjn_sc06297.1.g00010.1.sm.mk, Zjn_sc07801.1.g00010.1.cf.mkhc, Zjn_sc08951.1.g00010.1.am.mk,
Zjn_sc09255.1.g00010.1.am.mk, Zjn_sc09354.1.g00010.1.am.mk, Zjn_sc09792.1.g00010.1.sm.mk, Zjn_sc11225.1.g00010.1.am.mk

Transferase transferring sulfur-containing group (20):
Zjn_sc00001.1.g04180.1.am.mk, Zjn_sc00001.1.g04200.1.sm.mk, Zjn_sc00009.1.g10570.1.sm.mkhc, Zjn_sc00015.1.g02720.1.am.mk, Zjn_sc00035.1.g00140.1.am.mk, Zjn_sc00037.1.g00740.1.am.mk, Zjn_sc00040.1.g01050.1.sm.mkhc, Zjn_sc00043.1.g03330.1.am.mk, Zjn_sc00054.1.g00270.1.am.mk, Zjn_sc00056.1.g02840.1.sm.mk, Zjn_sc00078.1.g00570.1.sm.mk, Zjn_sc00078.1.g00580.1.am.mk, Zjn_sc00078.1.g00590.1.am.mk, Zjn_sc00106.1.g01540.1.sm.mk, Zjn_sc00135.1.g00810.1.am.mk, Zjn_sc00135.1.g00840.1.am.mk, Zjn_sc00165.1.g00020.1.am.mk, Zjn_sc00165.1.g00040.1.am.mk, Zjn_sc00733.1.g00010.1.am.mk, Zjn_sc01531.1.g00010.1.am.mk

MapMan bin: Enzyme classification > EC_2 transferases
Identifier: 50.2
Parent bin: Enzyme classification
Child terms with annotated genes: Enzyme classification > EC_2 transferases > EC_2.1 transferase transferring one-carbon group (47); Enzyme classification > EC_2 transferases > EC_2.2 transferase transferring aldehyde or ketonic group (1); Enzyme classification > EC_2 transferases > EC_2.3 acyltransferase (118); Enzyme classification > EC_2 transferases > EC_2.4 glycosyltransferase (162); Enzyme classification > EC_2 transferases > EC_2.5 transferase transferring alkyl or aryl group, other than methyl group (16); Enzyme classification > EC_2 transferases > EC_2.6 transferase transferring nitrogenous group (4); Enzyme classification > EC_2 transferases > EC_2.7 transferase transferring phosphorus-containing group (554); Enzyme classification > EC_2 transferases > EC_2.8 transferase transferring sulfur-containing group (20)
